pyrimidine ribonucleotides interconversion

Organism: Setaria italica
Source: SetariaCyc table of 20230103 (computationally predicted pathway/genome database)

Steps:
1. 2 H2O + UTP => 2 H+ + 2 phosphate + UMP (EC 3.6.1.5; RXN-12199)
   enzyme: apyrase, encoded by Seita.2G435900, Seita.8G079000, Seita.8G078900, Seita.3G213200, Seita.7G306300, Seita.6G159600, Seita.9G417100
   follows step 5
2. UDP + H2O => phosphate + UMP + H+ (EC 3.6.1.6; RXN-12197)
   no enzyme is linked to this step in the database
   follows step 3
3. ATP + UMP => ADP + UDP (EC 2.7.4.22, 2.7.4.14; RXN-12002)
   enzyme: UMP kinase, encoded by Seita.5G464500, Seita.1G339500, Seita.1G178100, Seita.6G192300, Seita.7G087200, Seita.7G006900, Seita.4G007200, Seita.4G032800
   follows step 1
4. H2O + UTP => H+ + phosphate + UDP (EC 3.6.1.15; RXN-12196)
   no enzyme is linked to this step in the database
   follows step 5
5. ATP + UDP => ADP + UTP (EC 2.7.4.6; UDPKIN-RXN)
   no enzyme is linked to this step in the database
   follows step 3
6. ATP + UTP + L-glutamine + H2O => 2 H+ + ADP + phosphate + CTP + L-glutamate (EC 6.3.4.2; CTPSYN-RXN)
   enzyme: CTP synthetase, encoded by Seita.3G126300, Seita.3G138700, Seita.3G337200, Seita.5G152300, Seita.5G152400, Seita.5G227300, Seita.5G247700
7. H2O + CTP => H+ + phosphate + CDP (EC 3.6.1.15; RXN-12195)
   enzyme: nucleoside-triphosphate phosphatase, encoded by Seita.2G435900, Seita.8G079000, Seita.8G078900, Seita.3G213200, Seita.3G165700, Seita.7G306300, Seita.6G159600, Seita.9G417100, Seita.9G553400
8. ADP + CTP => ATP + CDP (EC 2.7.4.6; CDPKIN-RXN)
   enzyme: nucleoside-diphosphate kinase, encoded by Seita.2G319600, Seita.3G340300, Seita.3G119100, Seita.4G190900, Seita.1G295400, Seita.1G201100, Seita.9G319200
   follows step 6
9. CDP + H2O => phosphate + CMP + H+ (EC 3.6.1.6; RXN-12198)
   enzyme: nucleoside diphosphate phosphatase, encoded by Seita.2G435900, Seita.8G079000, Seita.8G078900, Seita.3G213200, Seita.4G189700, Seita.7G306300, Seita.6G159600, Seita.9G417100, Seita.9G385000
   follows step 7, 11
10. 2 H2O + CTP => 2 H+ + 2 phosphate + CMP (EC 3.6.1.5; RXN-12200)
   enzyme: apyrase, encoded by Seita.2G435900, Seita.8G079000, Seita.8G078900, Seita.3G213200, Seita.7G306300, Seita.6G159600, Seita.9G417100
   follows step 6
11. ATP + CMP <=> ADP + CDP (EC 2.7.4.14, 2.7.4.25; RXN-11832)
   enzyme: CMP kinase, encoded by Seita.1G339500, Seita.6G192300, Seita.7G006900, Seita.4G007200
   follows step 9

Genes (33): Seita.2G435900, Seita.8G079000, Seita.8G078900, Seita.3G213200, Seita.7G306300, Seita.6G159600, Seita.9G417100, Seita.5G464500, Seita.1G339500, Seita.1G178100, Seita.6G192300, Seita.7G087200, Seita.7G006900, Seita.4G007200, Seita.4G032800, Seita.3G126300, Seita.3G138700, Seita.3G337200, Seita.5G152300, Seita.5G152400, Seita.5G227300, Seita.5G247700, Seita.3G165700, Seita.9G553400, Seita.2G319600, Seita.3G340300, Seita.3G119100, Seita.4G190900, Seita.1G295400, Seita.1G201100, Seita.9G319200, Seita.4G189700, Seita.9G385000

Identifier: PWY-5687
Synonyms: pyrimidine biosynthesis
Pathway class: Pyrimidine Nucleotide Biosynthesis
Linked pathways: UMP -> UMP biosynthesis I

Summary (from the reference record of this pathway):
General Background Pyrimidine and purine nucleotides represent fundamental compounds central to both primary metabolism and many aspects of secondary plant metabolism. Involved in many cellular processes, pyrimidines are considered of vital importance for growth, development and reproduction [PMID 16669783, 9576794]. The de novo biosynthesis of pyrimidine ribonucleotides gives rise to uridine-5'-phosphate (UMP) from which all other pyrimidines within the cell are derived. Further phosphotransfer and nucleotide modification reactions (illustrated in this pathway) convert the monophosphate to diphosphate and triphosphate nucleotides. UDP is of special importance as it serves as a glycosyl carrier in a plethora of reactions involved in many primary and secondary metabolism pathways. About This Pathway The pyrimidine nucleotide metabolism enclosing phosphotransfer and nucleotide modification routes appears to connect to a network of interacting metabolic pathways involved in growth and development which is not well understood [PMID 15561724]. The first enzyme of the pathway, uridylate kinase, catalyzes the phosphorylation of UMP to form UDP. The enzyme from plants catalyzes both the formation of UDP and CDP from their corresponding monophosphates, and was thus named UMP/CMP kinase [PMID 15604701]. The conserved glycine-rich sequence GGPG(S/A)GK, a hallmark for all eukaryotic monophosphokinases [PMID 17143579], has been found of significant importance for ATP binding and enzyme catalysis [PMID 1303803]. The next enzyme in the pathway, nucleoside diphosphate kinase (NDK), catalyzes a reaction in which the terminal phosphate of a nucleoside-triphosphate is transferred to a nucleoside-diphosphate - in this case, the transfer of a phosphate from ATP to UDP, forming UTP. The enzyme has a broad substrate specificity, and is involved in the biosynthesis of several nucleoside-triphosphates, including formation of CTP from CDP. In Arabidopsis thaliana the enzyme is encoded by a small gene family and has been demonstrated to mediate polar auxin transport in plants [PMID 15927941] and interact with other proteins conferring stress tolerance [PMID 12506203]. Interconversion between thymidine and cytidine nucleosides is made possible by the glutamine (or ammonia)-dependnet enzyme CTP synthetase.
